A KEGG organism pathway
Organism: Phalaenopsis equestris (Eukaryotes > Plants > Monocots > Orchid family)
Projected from a reference pathway through KEGG orthologs, so not all of it need apply to this organism.

Genes
* 110031838: LOW QUALITY PROTEIN: histone-lysine N-methyltransferase EZ3-like [K11430; EC 2.1.1.356]
* 110032508: polycomb group protein FIE2 isoform X1 [K11462]
* 110027790: polycomb group protein EMBRYONIC FLOWER 2-like isoform X1 [K11463]
* 110019281: WD-40 repeat-containing protein MSI1 [K10752]
* 110022591: WD-40 repeat-containing protein MSI4 [K10752]
* 110025730: histone-binding protein MSI1-like [K10752]
* 110021468: probable UDP-N-acetylglucosamine--peptide N-acetylglucosaminyltransferase SEC [K09667; EC 2.4.1.255]
* 110022437: probable UDP-N-acetylglucosamine--peptide N-acetylglucosaminyltransferase SPINDLY [K09667; EC 2.4.1.255]
* 110023473: putative E3 ubiquitin-protein ligase RING1b [K10695; EC 2.3.2.27]
* 110030848: putative E3 ubiquitin-protein ligase RING1a isoform X1 [K10695; EC 2.3.2.27]
* 110019932: ubiquitin-conjugating enzyme E2-17 kDa [K06689; EC 2.3.2.23]
* 110020565: ubiquitin-conjugating enzyme E2-17 kDa-like [K06689; EC 2.3.2.23]
* 110024009: ubiquitin-conjugating enzyme E2 11-like [K06689; EC 2.3.2.23]
* 110024367: ubiquitin-conjugating enzyme E2-17 kDa-like [K06689; EC 2.3.2.23]
* 110024387: ubiquitin-conjugating enzyme E2-17 kDa-like [K06689; EC 2.3.2.23]
* 110024392: ubiquitin-conjugating enzyme E2 5A-like [K06689; EC 2.3.2.23]
* 110025742: ubiquitin-conjugating enzyme E2 8-like [K06689; EC 2.3.2.23]
* 110030675: ubiquitin-conjugating enzyme E2 10 [K06689; EC 2.3.2.23]
* 110032371: ubiquitin-conjugating enzyme E2 8-like [K06689; EC 2.3.2.23]
* 110033159: ubiquitin-conjugating enzyme E2-17 kDa-like [K06689; EC 2.3.2.23]
* 110035217: ubiquitin-conjugating enzyme E2-17 kDa-like [K06689; EC 2.3.2.23]
* 110037366: ubiquitin-conjugating enzyme E2 5A-like [K06689; EC 2.3.2.23]
* 110029875: ubiquitin carboxyl-terminal hydrolase 2 [K11844; EC 3.4.19.12]
* 110019405: SKP1-like protein 1A [K03094]
* 110020458: SKP1-like protein 1A [K03094]
* 110020460: SKP1-like protein 1B isoform X1 [K03094]
* 110020462: LOW QUALITY PROTEIN: SKP1-like protein 1A [K03094]
* 110020463: SKP1-like protein 1A [K03094]
* 110025516: SKP1-like protein 1B [K03094]
* 110029095: SKP1-like protein 1B [K03094]
* 110034797: SKP1-like protein 11 [K03094]
* 110038033: SKP1-like protein 4 [K03094]
* 110020471: ubiquitin carboxyl-terminal hydrolase 12-like [K11838; EC 3.4.19.12]
* 110022436: ubiquitin carboxyl-terminal hydrolase 13-like isoform X1 [K11838; EC 3.4.19.12]
* 110020347: casein kinase II subunit beta-1-like [K03115]
* 110022843: casein kinase II subunit beta-2-like [K03115]
* 110028633: putative casein kinase II subunit beta-4 isoform X1 [K03115]
* 110020053: protein TRANSPARENT TESTA GLABRA 1-like [K11805]
* 110025287: WD repeat-containing protein LWD1 [K11805]
* 110026699: protein TRANSPARENT TESTA GLABRA 1-like [K11805]
* 110035314: protein TRANSPARENT TESTA GLABRA 1-like [K11805]
* 110031630: testis-expressed protein 10 homolog [K14827]
* 110019242: histone acetyltransferase HAC1-like [K04498; EC 2.3.1.48]
* 110025186: LOW QUALITY PROTEIN: histone acetyltransferase HAC1-like [K04498; EC 2.3.1.48]
* 110026216: histone acetyltransferase HAC1-like isoform X1 [K04498; EC 2.3.1.48]
* 110029602: transcription factor-like protein DPB [K04683]
* 110029780: transcription factor-like protein DPA [K04683]
* 110023384: COMPASS-like H3K4 histone methylase component WDR5B [K14963]
* 110033966: COMPASS-like H3K4 histone methylase component WDR5A [K14963]
* 110018434: histone deacetylase 9 isoform X1 [K06067; EC 3.5.1.98]
* 110019254: histone deacetylase 19 isoform X1 [K06067; EC 3.5.1.98]
* 110030792: histone deacetylase 6 [K06067; EC 3.5.1.98]
* 110038815: histone deacetylase 19-like [K06067; EC 3.5.1.98]

Name of this pathway: Polycomb repressive complex - Phalaenopsis equestris
KEGG pathway peq03083
Class: Genetic Information Processing > Chromosome
